# Pyrimidine metabolism - Psychrosphaera ytuae
KEGG pathway psym00240
Organism: Psychrosphaera ytuae (Prokaryotes > Bacteria > other Gammaproteobacteria > Psychrosphaera)
Derived from the reference map by orthology, which does not show that the pathway is active here.
Class: Metabolism > Nucleotide metabolism

[Pyrimidine ribonucleotide biosynthesis, UMP => UDP/UTP,CDP/CTP (module M00052, complete in this genome)]
(1) UMP <=> UDP. ATP + UMP <=> ADP + UDP (R00158, EC 2.7.4.22). Catalysed by uridylate kinase: pyrH (J1N51_04885).
(2) UDP <=> UTP. ATP + UDP <=> ADP + UTP (R00156, EC 2.7.4.6). Catalysed by nucleoside-diphosphate kinase: ndk (J1N51_12415).
(3) UTP => CTP. ATP + UTP + Ammonia <=> ADP + Orthophosphate + CTP (R00571, EC 6.3.4.2). Catalysed by CTP synthase: J1N51_07120. Alternatively: ATP + UTP + L-Glutamine + H2O <=> ADP + Orthophosphate + CTP + L-Glutamate (R00573, EC 6.3.4.2). Catalysed by CTP synthase: J1N51_07120.
(4) CTP <=> CDP. ATP + CDP <=> ADP + CTP (R00570, EC 2.7.4.6). Catalysed by nucleoside-diphosphate kinase: ndk.

[Deoxyribonucleotide biosynthesis, ADP/GDP/CDP/UDP => dATP/dGTP/dCTP/dUTP (module M00053, complete in this genome)]
(1) ADP => dADP. dADP + Thioredoxin disulfide + H2O <=> Thioredoxin + ADP (R02017, EC 1.17.4.1). Catalysed by ribonucleoside-diphosphate reductase alpha chain: nrdA (J1N51_01725); ribonucleoside-diphosphate reductase beta chain: nrdB (J1N51_01720).
(2) dADP => dATP. ATP + dADP <=> ADP + dATP (R01137, EC 2.7.4.6). Catalysed by nucleoside-diphosphate kinase: ndk.
(3) New starting compound: GDP => dGDP. dGDP + Thioredoxin disulfide + H2O <=> GDP + Thioredoxin (R02019, EC 1.17.4.1). Catalysed by ribonucleoside-diphosphate reductase alpha chain: nrdA; ribonucleoside-diphosphate reductase beta chain: nrdB.
(4) dGDP => dGTP. ATP + dGDP <=> ADP + dGTP (R01857, EC 2.7.4.6). Catalysed by nucleoside-diphosphate kinase: ndk.
(5) New starting compound: CDP => dCDP. dCDP + Thioredoxin disulfide + H2O <=> Thioredoxin + CDP (R02024, EC 1.17.4.1). Catalysed by ribonucleoside-diphosphate reductase alpha chain: nrdA; ribonucleoside-diphosphate reductase beta chain: nrdB.
(6) dCDP <=> dCTP. ATP + dCDP <=> ADP + dCTP (R02326, EC 2.7.4.6). Catalysed by nucleoside-diphosphate kinase: ndk.
(7) New starting compound: UDP => dUDP. dUDP + Thioredoxin disulfide + H2O <=> Thioredoxin + UDP (R02018, EC 1.17.4.1). Catalysed by ribonucleoside-diphosphate reductase alpha chain: nrdA; ribonucleoside-diphosphate reductase beta chain: nrdB.
(8) dUDP <=> dUTP. ATP + dUDP <=> ADP + dUTP (R02331, EC 2.7.4.6). Catalysed by nucleoside-diphosphate kinase: ndk.

[De novo pyrimidine biosynthesis, glutamine (+ PRPP) => UMP (module M00051, partly present)]
(1) L-Glutamine => Carbamoyl phosphate. 2 ATP + L-Glutamine + HCO3- + H2O <=> 2 ADP + Orthophosphate + L-Glutamate + Carbamoyl phosphate (R00575, EC 6.3.5.5). Catalysed by carbamoyl-phosphate synthase large subunit: carB (J1N51_05415); carbamoyl-phosphate synthase small subunit: carA (J1N51_05420).
(2) Carbamoyl phosphate => N-Carbamoyl-L-aspartate. Carbamoyl phosphate + L-Aspartate <=> Orthophosphate + N-Carbamoyl-L-aspartate (R01397, EC 2.1.3.2). Catalysed by aspartate carbamoyltransferase catalytic subunit: J1N51_07310.
(3) N-Carbamoyl-L-aspartate <=> (S)-Dihydroorotate. (S)-Dihydroorotate + H2O <=> N-Carbamoyl-L-aspartate (R01993, EC 3.5.2.3). Catalysed by dihydroorotase: pyrC (J1N51_01345).
(4) (S)-Dihydroorotate <=> Orotate. (S)-Dihydroorotate + Quinone <=> Orotate + Hydroquinone (R01868, EC 1.3.5.2). Catalysed by dihydroorotate dehydrogenase: pyrD (J1N51_01220).
(5) Orotate + 5-Phospho-alpha-D-ribose 1-diphosphate <=> Orotidine 5'-phosphate. Orotidine 5'-phosphate + Diphosphate <=> Orotate + 5-Phospho-alpha-D-ribose 1-diphosphate (R01870, EC 2.4.2.10). Catalysed by orotate phosphoribosyltransferase: pyrE (J1N51_11560).
(6) Orotidine 5'-phosphate => UMP. Orotidine 5'-phosphate <=> UMP + CO2 (R00965, EC 4.1.1.23). Catalysed by orotidine-5'-phosphate decarboxylase: pyrF (J1N51_01785).

[Pyrimidine deoxyribonucleotide biosynthesis, UDP => dTTP (module M00938, partly present)]
(1) UDP => dUDP. Reaction R02018 (nrdA, nrdB), as in step 7 of module M00053.
(2) dUDP <=> dUTP. Reaction R02331 (ndk), as in step 8 of module M00053.
(3) dUTP => dUMP. Reaction R02100. No gene is listed for this step.
(4) dUMP => dTMP. dUMP + 5,10-Methylenetetrahydrofolate <=> Dihydrofolate + dTMP (R02101, EC 2.1.1.45). Catalysed by thymidylate synthase: J1N51_05195.
(5) dTMP => dTDP. ATP + dTMP <=> ADP + dTDP (R02094, EC 2.7.4.9). Catalysed by dTMP kinase: J1N51_00270.
(6) dTDP <=> dTTP. ATP + dTDP <=> ADP + dTTP (R02093, EC 2.7.4.6). Catalysed by nucleoside-diphosphate kinase: ndk.

[Further reactions]
* UMP => Uridine. UMP + H2O <=> Uridine + Orthophosphate (R00963, EC 3.1.3.5). Catalysed by 5'/3'-nucleotidase: surE (J1N51_07085); 5'-nucleotidase / UDP-sugar diphosphatase: J1N51_01805.
* Uridine => UMP. ATP + Uridine <=> ADP + UMP (R00964, EC 2.7.1.48). Catalysed by uridine kinase: udk (J1N51_12095).
* UMP => Uracil. UMP + H2O <=> Uracil + D-Ribose 5-phosphate (R12955, EC 3.2.2.10). Catalysed by pyrimidine/purine-5'-nucleotide nucleosidase: J1N51_01680.
* Uridine => UMP. UTP + Uridine <=> UDP + UMP (R00967). Catalysed by uridine kinase: udk.
* Uridine => UMP. GTP + Uridine <=> GDP + UMP (R00968, EC 2.7.1.48). Catalysed by uridine kinase: udk.
* Uridine => UMP. ITP + Uridine <=> IDP + UMP (R00970). Catalysed by uridine kinase: udk.
* Uridine => UMP. dGTP + Uridine <=> dGDP + UMP (R01880). Catalysed by uridine kinase: udk.
* Uridine => UMP. dTTP + Uridine <=> dTDP + UMP (R02097). Catalysed by uridine kinase: udk.
* Uridine => UMP. dCTP + Uridine <=> dCDP + UMP (R02327). Catalysed by uridine kinase: udk.
* Uridine => UMP. dUTP + Uridine <=> dUDP + UMP (R02332). Catalysed by uridine kinase: udk.
* dUMP => dUDP. ATP + dUMP <=> ADP + dUDP (R02098, EC 2.7.4.9). Catalysed by dTMP kinase: J1N51_00270.
* dUMP => Deoxyuridine. dUMP + H2O <=> Deoxyuridine + Orthophosphate (R02102, EC 3.1.3.5, 3.1.3.89). Catalysed by 5'/3'-nucleotidase: surE; 5'-deoxynucleotidase: yfbR (J1N51_01695); 5'-nucleotidase / UDP-sugar diphosphatase: J1N51_01805.
* Deoxyuridine => dUMP. ATP + Deoxyuridine <=> ADP + dUMP (R02099, EC 2.7.1.21). Catalysed by thymidine kinase: J1N51_01250.
* dTMP => Thymidine. dTMP + H2O <=> Thymidine + Orthophosphate (R01569, EC 3.1.3.5, 3.1.3.89). Catalysed by 5'/3'-nucleotidase: surE; 5'-deoxynucleotidase: yfbR; 5'-nucleotidase / UDP-sugar diphosphatase: J1N51_01805.
* Thymidine => dTMP. ATP + Thymidine <=> ADP + dTMP (R01567, EC 2.7.1.21). Catalysed by thymidine kinase: J1N51_01250.
* dTMP => Thymine. dTMP + H2O <=> Thymine + 2-Deoxy-D-ribose 1-phosphate (R12956, EC 3.2.2.10). Catalysed by pyrimidine/purine-5'-nucleotide nucleosidase: J1N51_01680.
* dTTP => dTMP. dTTP + H2O <=> dTMP + Diphosphate (R11323, EC 3.6.1.9, 3.6.1.-). Catalysed by nucleoside triphosphate diphosphatase: mazG (J1N51_12850); nucleoside triphosphate pyrophosphatase: maf (J1N51_10640).
* UTP => UMP. UTP + H2O <=> UMP + Diphosphate (R00662, EC 3.6.1.9, 3.6.1.-). Catalysed by nucleoside triphosphate diphosphatase: mazG; nucleoside triphosphate pyrophosphatase: maf.
* CTP => CMP. CTP + H2O <=> CMP + Diphosphate (R00515, EC 3.6.1.9, 3.6.1.-). Catalysed by nucleoside triphosphate diphosphatase: mazG; nucleoside triphosphate pyrophosphatase: maf.
* CMP => Cytosine. CMP + H2O <=> Cytosine + D-Ribose 5-phosphate (R00510, EC 3.2.2.10). Catalysed by pyrimidine/purine-5'-nucleotide nucleosidase: J1N51_01680.
* Cytidine => CMP. ATP + Cytidine <=> ADP + CMP (R00513, EC 2.7.1.48). Catalysed by uridine kinase: udk.
* CMP => Cytidine. CMP + H2O <=> Cytidine + Orthophosphate (R00511, EC 3.1.3.5). Catalysed by 5'/3'-nucleotidase: surE; 5'-nucleotidase / UDP-sugar diphosphatase: J1N51_01805.
* Cytidine => CMP. UTP + Cytidine <=> UDP + CMP (R00516). Catalysed by uridine kinase: udk.
* CMP <=> CDP. ATP + CMP <=> ADP + CDP (R00512, EC 2.7.4.25). Catalysed by CMP/dCMP kinase: cmk (J1N51_01760).
* dCMP => Deoxycytidine. dCMP + H2O <=> Deoxycytidine + Orthophosphate (R01664, EC 3.1.3.5, 3.1.3.89). Catalysed by 5'/3'-nucleotidase: surE; 5'-deoxynucleotidase: yfbR; 5'-nucleotidase / UDP-sugar diphosphatase: J1N51_01805.
* dCMP <=> dCDP. ATP + dCMP <=> ADP + dCDP (R01665, EC 2.7.4.25). Catalysed by CMP/dCMP kinase: cmk.
* 2'-Deoxy-5-hydroxymethylcytidine-5'-diphosphate => 2'-Deoxy-5-hydroxymethylcytidine-5'-triphosphate. 2'-Deoxy-5-hydroxymethylcytidine-5'-diphosphate + ATP <=> 2'-Deoxy-5-hydroxymethylcytidine-5'-triphosphate + ADP (R00139, EC 2.7.4.6). Catalysed by nucleoside-diphosphate kinase: ndk.
* Deoxycytidine => Deoxyuridine. Deoxycytidine + H2O <=> Deoxyuridine + Ammonia (R02485, EC 3.5.4.5). Catalysed by cytidine deaminase: cdd (J1N51_11335).
* dCTP => dUTP. dCTP + H2O <=> dUTP + Ammonia (R02325, EC 3.5.4.13). Catalysed by dCTP deaminase: dcd (J1N51_13655).
* Cytidine => CMP. GTP + Cytidine <=> GDP + CMP (R00517, EC 2.7.1.48). Catalysed by uridine kinase: udk.
* Cytidine => CMP. dATP + Cytidine <=> dADP + CMP (R01548). Catalysed by uridine kinase: udk.
* Cytidine => Uridine. Cytidine + H2O <=> Uridine + Ammonia (R01878, EC 3.5.4.5). Catalysed by cytidine deaminase: cdd.
* Cytidine => CMP. dGTP + Cytidine <=> dGDP + CMP (R02091). Catalysed by uridine kinase: udk.
* Cytidine => CMP. dCTP + Cytidine <=> dCDP + CMP (R02371). Catalysed by uridine kinase: udk.
* Cytidine => CMP. dUTP + Cytidine <=> dUDP + CMP (R02372). Catalysed by uridine kinase: udk.
* 3'-UMP => Uridine. 3'-UMP + H2O <=> Uridine + Orthophosphate (R01877, EC 3.1.3.6). Catalysed by 5'/3'-nucleotidase: surE.
* 3'-CMP => Cytidine. 3'-CMP + H2O <=> Cytidine + Orthophosphate (R02370, EC 3.1.3.6). Catalysed by 5'/3'-nucleotidase: surE.

[Modules complete in this genome]
* Pyrimidine ribonucleotide biosynthesis, UMP => UDP/UTP,CDP/CTP (M00052)
* Deoxyribonucleotide biosynthesis, ADP/GDP/CDP/UDP => dATP/dGTP/dCTP/dUTP (M00053)
